# Pantothenate and CoA biosynthesis - Diaphorobacter sp. HDW4A
KEGG pathway dih00770
Organism: Diaphorobacter sp. HDW4A (Prokaryotes > Bacteria > Betaproteobacteria > Diaphorobacter)
Projected from a reference pathway through KEGG orthologs, so not all of it need apply to this organism.
Class: Metabolism > Metabolism of cofactors and vitamins

Pantothenate biosynthesis, valine/L-aspartate => pantothenate (module M00119, complete in this genome):
Step 1: L-Valine <=> 3-Methyl-2-oxobutanoic acid. L-Valine + 2-Oxoglutarate <=> 3-Methyl-2-oxobutanoic acid + L-Glutamate (R01214, EC 2.6.1.42). Catalysed by branched-chain amino acid aminotransferase: G7047_25060.
Step 2: 3-Methyl-2-oxobutanoic acid => 2-Dehydropantoate. 5,10-Methylenetetrahydrofolate + 3-Methyl-2-oxobutanoic acid + H2O <=> Tetrahydrofolate + 2-Dehydropantoate (R01226, EC 2.1.2.11). Catalysed by 3-methyl-2-oxobutanoate hydroxymethyltransferase: panB (G7047_29070).
Step 3: 2-Dehydropantoate <=> (R)-Pantoate. (R)-Pantoate + NADP+ <=> 2-Dehydropantoate + NADPH + H+ (R02472, EC 1.1.1.169). Catalysed by 2-dehydropantoate 2-reductase: G7047_15130, G7047_24385.
Step 4: New starting compound: L-Aspartate => beta-Alanine. L-Aspartate <=> beta-Alanine + CO2 (R00489, EC 4.1.1.11). Catalysed by aspartate 1-decarboxylase: G7047_10040.
Step 5: (R)-Pantoate + beta-Alanine => Pantothenate. ATP + (R)-Pantoate + beta-Alanine <=> AMP + Diphosphate + Pantothenate (R02473, EC 6.3.2.1). Catalysed by pantoate--beta-alanine ligase: G7047_29025.

Coenzyme A biosynthesis, pantothenate => CoA (module M00120, complete in this genome):
Step 1: Pantothenate => D-4'-Phosphopantothenate. ATP + Pantothenate <=> ADP + D-4'-Phosphopantothenate (R03018, EC 2.7.1.33). Catalysed by type I pantothenate kinase: G7047_07315; type III pantothenate kinase: G7047_19585.
Step 2: D-4'-Phosphopantothenate => (R)-4'-Phosphopantothenoyl-L-cysteine. CTP + D-4'-Phosphopantothenate + L-Cysteine <=> CMP + Diphosphate + (R)-4'-Phosphopantothenoyl-L-cysteine (R04231, EC 6.3.2.5). Catalysed by phosphopantothenoylcysteine decarboxylase / phosphopantothenate---cysteine ligase: coaBC (G7047_16200).
Step 3: (R)-4'-Phosphopantothenoyl-L-cysteine => Pantetheine 4'-phosphate. (R)-4'-Phosphopantothenoyl-L-cysteine <=> Pantetheine 4'-phosphate + CO2 (R03269, EC 4.1.1.36). Catalysed by phosphopantothenoylcysteine decarboxylase / phosphopantothenate---cysteine ligase: coaBC.
Step 4: Pantetheine 4'-phosphate <=> Dephospho-CoA. ATP + Pantetheine 4'-phosphate <=> Diphosphate + Dephospho-CoA (R03035, EC 2.7.7.3). Catalysed by pantetheine-phosphate adenylyltransferase: coaD (G7047_28905).
Step 5: Dephospho-CoA => CoA. ATP + Dephospho-CoA <=> ADP + CoA (R00130, EC 2.7.1.24). Catalysed by dephospho-CoA kinase: G7047_17140.

Pyrimidine degradation, uracil => beta-alanine, thymine => 3-aminoisobutanoate (module M00046, complete in this genome):
Step 1: Uracil <=> 5,6-Dihydrouracil. 5,6-Dihydrouracil + NAD+ <=> Uracil + NADH + H+ (R00977, EC 1.3.1.1). Catalysed by dihydropyrimidine dehydrogenase (NAD+) subunit PreT: G7047_29230; dihydropyrimidine dehydrogenase (NAD+) subunit PreA: preA (G7047_29225).
Step 2: 5,6-Dihydrouracil => 3-Ureidopropionate. 5,6-Dihydrouracil + H2O <=> 3-Ureidopropionate (R02269, EC 3.5.2.2). Catalysed by dihydropyrimidinase: hydA (G7047_29215).
Step 3: 3-Ureidopropionate => beta-Alanine. 3-Ureidopropionate + H2O <=> beta-Alanine + CO2 + Ammonia (R00905, EC 3.5.1.6). Catalysed by beta-ureidopropionase / N-carbamoyl-L-amino-acid hydrolase: G7047_29210, uraD (G7047_01845), G7047_06020.
Step 4: New starting compound: Thymine => (R)-5,6-Dihydrothymine. (R)-5,6-Dihydrothymine + NAD+ <=> Thymine + NADH + H+ (R11026, EC 1.3.1.1). Catalysed by dihydropyrimidine dehydrogenase (NAD+) subunit PreT: G7047_29230; dihydropyrimidine dehydrogenase (NAD+) subunit PreA: preA.
Step 5: (R)-5,6-Dihydrothymine => (R)-3-Ureidoisobutyrate. (R)-5,6-Dihydrothymine + H2O <=> (R)-3-Ureidoisobutyrate (R03055, EC 3.5.2.2). Catalysed by dihydropyrimidinase: hydA.
Step 6: (R)-3-Ureidoisobutyrate => (R)-3-Amino-2-methylpropanoate. (R)-3-Ureidoisobutyrate + H2O <=> (R)-3-Amino-2-methylpropanoate + CO2 + Ammonia (R04666, EC 3.5.1.6). Catalysed by beta-ureidopropionase / N-carbamoyl-L-amino-acid hydrolase: G7047_29210, uraD, G7047_06020.

Further reactions:
  3-Aminopropanal => beta-Alanine. 3-Aminopropanal + NAD+ + H2O <=> beta-Alanine + NADH + H+ (R00904, EC 1.2.1.3). Catalysed by aldehyde dehydrogenase (NAD+): G7047_13095, G7047_23055, G7047_10245.
  CoA + Apo-[acyl-carrier protein] => Acyl-carrier protein + Adenosine 3',5'-bisphosphate. CoA + Apo-[acyl-carrier protein] <=> Adenosine 3',5'-bisphosphate + Acyl-carrier protein (R01625, EC 2.7.8.7, 2.7.8.-). Catalysed by holo-[acyl-carrier protein] synthase: G7047_01235; 4'-phosphopantetheinyl transferase: G7047_14405, G7047_02535.
  Pyruvate => (S)-2-Acetolactate. (S)-2-Acetolactate + CO2 <=> 2 Pyruvate (R00226, EC 2.2.1.6). Catalysed by acetolactate synthase I/II/III large subunit: G7047_23115, G7047_25035, G7047_04210, G7047_04645, G7047_07560; acetolactate synthase I/III small subunit: ilvN (G7047_07565).
  (S)-2-Acetolactate => (R)-2,3-Dihydroxy-3-methylbutanoate. (R)-2,3-Dihydroxy-3-methylbutanoate + NADP+ <=> (S)-2-Acetolactate + NADPH + H+ (R04439, EC 1.1.1.86). Catalysed by ketol-acid reductoisomerase: ilvC (G7047_07570).
  (R)-2,3-Dihydroxy-3-methylbutanoate => 3-Methyl-2-oxobutanoic acid. (R)-2,3-Dihydroxy-3-methylbutanoate <=> 3-Methyl-2-oxobutanoic acid + H2O (R04441, EC 4.2.1.9). Catalysed by dihydroxy-acid dehydratase: ilvD (G7047_03330), ilvD (G7047_04880).
  Pantetheine => Pantetheine 4'-phosphate. ATP + Pantetheine <=> ADP + Pantetheine 4'-phosphate (R02971, EC 2.7.1.33). Catalysed by type I pantothenate kinase: G7047_07315; type III pantothenate kinase: G7047_19585.
  N-((R)-Pantothenoyl)-L-cysteine => (R)-4'-Phosphopantothenoyl-L-cysteine. ATP + N-((R)-Pantothenoyl)-L-cysteine <=> ADP + (R)-4'-Phosphopantothenoyl-L-cysteine (R04391, EC 2.7.1.33). Catalysed by type I pantothenate kinase: G7047_07315; type III pantothenate kinase: G7047_19585.

Modules complete in this genome:
  Valine/isoleucine biosynthesis, pyruvate => valine / 2-oxobutanoate => isoleucine (M00019)
  Pyrimidine degradation, uracil => beta-alanine, thymine => 3-aminoisobutanoate (M00046)
  Pantothenate biosynthesis, valine/L-aspartate => pantothenate (M00119)
  Coenzyme A biosynthesis, pantothenate => CoA (M00120)
